Pathway: Degradation of flavonoids - Salinimicrobium sp. 3283s
KEGG pathway sazs00946
Organism: Salinimicrobium sp. 3283s (Prokaryotes > Bacteria > Bacteroidota > Salinimicrobium)
The steps and any description are KEGG's general ones. This genome's genes are matched to them by orthology.
Only part of this genome's gene assignments is listed here.
Class: Metabolism > Biosynthesis of other secondary metabolites

Flavonoids are polyphenolic compounds with the C6-C3-C6 skeleton structure. Natural flavonoids, including their O-glycoside and C-glycoside forms, are synthesized as plant secondary metabolites and thus ubiquitously found in foods of plant origin. Because of the potential health benefits of dietary flavonoids, there has been much interest in characterizing the involvement of gut microbiome and identifying key metabolites and their interactions. For example, equol metabolized from soy products is known to have estrogenic activity.

Reactions
  Daidzin => Daidzein. Daidzin + H2O <=> Daidzein + beta-D-Glucose (R13051, EC 3.2.1.21). Catalysed by beta-glucosidase: bglX (VS868_03785), VS868_06550.
  Genistin => Genistein. Genistin + H2O <=> Genistein + beta-D-Glucose (R13052, EC 3.2.1.21). Catalysed by beta-glucosidase: bglX, VS868_06550.
  Isoquercitrin => Quercetin. Isoquercitrin + H2O <=> Quercetin + beta-D-Glucose (R13065, EC 3.2.1.21). Catalysed by beta-glucosidase: bglX, VS868_06550.
  Naringenin 7-O-beta-D-glucoside => Naringenin. Naringenin 7-O-beta-D-glucoside + H2O <=> Naringenin + beta-D-Glucose (R13081, EC 3.2.1.21). Catalysed by beta-glucosidase: bglX, VS868_06550.
